Pathway: Cationic antimicrobial peptide (CAMP) resistance - Silicimonas algicola
KEGG pathway salo01503
Organism: Silicimonas algicola (Prokaryotes > Bacteria > Alphaproteobacteria > Silicimonas)
Genes are placed on KEGG's reference pathway by orthology. The organism may not use every step.
Class: Human Diseases > Drug resistance: antimicrobial

[Interactions and regulation (reference wiring, genes placed by orthology)]
* EF888_00340 [prtC] inhibits LL-37.
* EF888_05705 [acrA] binds EF888_05710 [acrB].
* The complex of EF888_05705 [acrA] + EF888_05710 [acrB] binds EF888_06245 [tolC].
* EF888_10570 [lpxA] activates KDO2-lipid A.

[Genes]
* EF888_00340: hypothetical protein [K01406; EC 3.4.24.40]
* EF888_08390: N-acetylmuramoyl-L-alanine amidase [K01448; EC 3.5.1.28]
* EF888_08335: L,D-transpeptidase [K19236]
* EF888_01840: DegQ family serine endoprotease [K04771; EC 3.4.21.107]
* EF888_17805: PDZ domain-containing protein [K04771; EC 3.4.21.107]
* EF888_05705: efflux RND transporter periplasmic adaptor subunit [K03585]
* EF888_05710: efflux RND transporter permease subunit [K18138]
* EF888_06245: transporter [K12340]
* EF888_10570: acyl-ACP--UDP-N-acetylglucosamine O-acyltransferase [K00677; EC 2.3.1.129]
* EF888_03525: DUF2156 domain-containing protein [K14205; EC 2.3.2.3]
